One subsystem of Path2Models BMID000000141627, a genome-scale metabolic model of Anopheles gambiae str. PEST: 20 reactions and 56 genes.
The model assigns no subsystems; reactions are grouped by the KEGG pathway of their KEGG reaction, so a group may be only a fragment of its pathway. Arrows are two-way because the pipeline did not curate directions.

1. D-fructose-1,6-bisphosphate D-glyceraldehyde-3-phosphate-lyase (glycerone-phosphate-forming), EC 4.1.2.13
   D-fructofuranose 1,6-bisphosphate(4-) <-> D-glyceraldehyde 3-phosphate + glycerone phosphate  (intracellular)
   Genes: AgaP_AGAP002564 or MetaCyc_GDCH_22609_MONOMER or MetaCyc_GDCH_27204_MONOMER or MetaCyc_GDCH_27203_MONOMER or MetaCyc_GDCH_27202_MONOMER or MetaCyc_GDCH_27200_MONOMER or MetaCyc_GDCH_27201_MONOMER

2. 2-deoxy-D-ribose-5-phosphate acetaldehyde-lyase (D-glyceraldehyde-3-phosphate-forming), EC 4.1.2.4
   D-glyceraldehyde 3-phosphate + acetaldehyde <-> 2-deoxy-D-ribofuranose 5-phosphate(2-)  (intracellular)
   Genes: AgaP_AGAP009161 or MetaCyc_GDCH_21981_MONOMER

3. R02750, EC 2.7.1.15
   H(+) + 2-deoxy-D-ribofuranose 5-phosphate(2-) + ADP <-> ATP + Deoxyribose  (intracellular)
   Genes: AgaP_AGAP002608

4. Sedoheptulose-7-phosphate:D-glyceraldehyde-3-phosphate glycolaldehyde transferase, EC 2.2.1.1
   sedoheptulose 7-phosphate(2-) + D-glyceraldehyde 3-phosphate <-> D-xylulose 5-phosphate(2-) + D-ribose 5-phosphate  (intracellular)
   Genes: AgaP_AGAP011161 or MetaCyc_GDCH_24104_MONOMER

5. ATP:D-ribose-5-phosphate diphosphotransferase, EC 2.7.6.1
   H(+) + AMP + 5-phosphoribosyl diphosphate <-> ATP + D-ribose 5-phosphate  (intracellular)
   Genes: AgaP_AGAP004890 or MetaCyc_GDCH_19619_MONOMER or MetaCyc_GDCH_19618_MONOMER or MetaCyc_GDCH_19617_MONOMER or MetaCyc_GDCH_19616_MONOMER or MetaCyc_GDCH_30204_MONOMER or MetaCyc_GDCH_30203_MONOMER

6. ATP:D-ribose 5-phosphotransferase, EC 2.7.1.15
   H(+) + ADP + D-ribose 5-phosphate <-> ATP + beta-D-ribose  (intracellular)
   Genes: AgaP_AGAP002608

7. D-ribose-5-phosphate aldose-ketose-isomerase, EC 5.3.1.20, 5.3.1.6
   D-ribulose 5-phosphate(2-) <-> D-ribose 5-phosphate  (intracellular)
   Genes: AgaP_AGAP011457 or MetaCyc_GDCH_24403_MONOMER

8. D-Ribose 1,5-phosphomutase, EC 5.4.2.2, 5.4.2.7
   alpha-D-ribose 1-phosphate(2-) <-> D-ribose 5-phosphate  (intracellular)
   Genes: AgaP_AGAP005860 or AgaP_AGAP008305

9. D-Ribulose-5-phosphate 3-epimerase, EC 5.1.3.1
   D-xylulose 5-phosphate(2-) <-> D-ribulose 5-phosphate(2-)  (intracellular)
   Genes: AgaP_AGAP005080 or MetaCyc_GDCH_30428_MONOMER

10. 6-phospho-D-gluconate:NADP+ 2-oxidoreductase (decarboxylating), EC 1.1.1.-, 1.1.1.44
   CO(2) + D-ribulose 5-phosphate(2-) + NADPH <-> 6-phosphonatooxy-D-gluconate + NADP(+)  (intracellular)
   Genes: AgaP_AGAP004197 or MetaCyc_GDCH_20325_MONOMER or MetaCyc_GDCH_20117_MONOMER or MetaCyc_GDCH_19965_MONOMER or MetaCyc_GDCH_19924_MONOMER or MetaCyc_GDCH_19907_MONOMER or MetaCyc_GDCH_19878_MONOMER or MetaCyc_GDCH_19825_MONOMER or MetaCyc_GDCH_19814_MONOMER or MetaCyc_GDCH_22817_MONOMER or MetaCyc_GDCH_23252_MONOMER or MetaCyc_GDCH_29948_MONOMER or MetaCyc_GDCH_31038_MONOMER or MetaCyc_GDCH_29963_MONOMER or MetaCyc_GDCH_29348_MONOMER

11. 6-Phospho-D-glucono-1,5-lactone lactonohydrolase, EC 3.1.1.31
   H2O + 6-O-phosphono-D-glucono-1,5-lactone <-> H(+) + 6-phosphonatooxy-D-gluconate  (intracellular)
   Genes: AgaP_AGAP010866 or MetaCyc_GDCH_23804_MONOMER

12. D-glucose-6-phosphate:NADP+ 1-oxidoreductase, EC 1.1.1.49
   H(+) + 6-O-phosphono-D-glucono-1,5-lactone + NADPH <-> NADP(+) + beta-D-glucose 6-phosphate(2-)  (intracellular)
   Genes: AgaP_AGAP010739 or AgaP_AGAP012678 or MetaCyc_GDCH_20062_MONOMER or MetaCyc_GDCH_23675_MONOMER

13. alpha-D-Glucose 6-phosphate ketol-isomerase, EC 5.1.3.15, 5.3.1.9
   alpha-D-glucose 6-phosphate(2-) <-> beta-D-glucose 6-phosphate(2-)  (intracellular)
   Genes: AgaP_AGAP012167 or AgaP_AGAP009039 or MetaCyc_GDCH_21857_MONOMER

14. D-Fructose 6-phosphate:D-glyceraldehyde-3-phosphate glycolaldehyde transferase, EC 2.2.1.1
   D-xylulose 5-phosphate(2-) + D-erythrose 4-phosphate(2-) <-> D-glyceraldehyde 3-phosphate + beta-D-fructofuranose 6-phosphate(2-)  (intracellular)
   Genes: AgaP_AGAP011161 or MetaCyc_GDCH_24104_MONOMER

15. sedoheptulose-7-phosphate:D-glyceraldehyde-3-phosphate glyceronetransferase, EC 2.2.1.2
   D-erythrose 4-phosphate(2-) + beta-D-fructofuranose 6-phosphate(2-) <-> sedoheptulose 7-phosphate(2-) + D-glyceraldehyde 3-phosphate  (intracellular)
   Genes: AgaP_AGAP011800 or MetaCyc_GDCH_24756_MONOMER

16. ATP:D-fructose-6-phosphate 1-phosphotransferase, EC 2.7.1.11
   H(+) + D-fructofuranose 1,6-bisphosphate(4-) + ADP <-> ATP + beta-D-fructofuranose 6-phosphate(2-)  (intracellular)
   Genes: AgaP_AGAP007642 or AgaP_AGAP009173 or MetaCyc_GDCH_33361_MONOMER

17. D-Fructose-1,6-bisphosphate 1-phosphohydrolase, EC 3.1.3.11
   H2O + D-fructofuranose 1,6-bisphosphate(4-) <-> beta-D-fructofuranose 6-phosphate(2-) + phosphate  (intracellular)
   Genes: AgaP_AGAP009173 or AgaP_AGAP007642 or MetaCyc_GDCH_21993_MONOMER

18. alpha-D-Glucose 6-phosphate ketol-isomerase, EC 5.3.1.9
   beta-D-fructofuranose 6-phosphate(2-) <-> alpha-D-glucose 6-phosphate(2-)  (intracellular)
   Genes: AgaP_AGAP012167 or MetaCyc_GDCH_25129_MONOMER

19. ADP:D-fructose-6-phosphate 1-phosphotransferase, EC 2.7.1.146
   H(+) + AMP + D-fructofuranose 1,6-bisphosphate(4-) <-> ADP + beta-D-fructofuranose 6-phosphate(2-)  (intracellular)
   Genes: AgaP_AGAP007642 or AgaP_AGAP009173

20. D-Glucono-1,5-lactone lactonohydrolase, EC 3.1.1.17
   H2O + D-glucono-1,5-lactone <-> H(+) + D-gluconate  (intracellular)

Genes: AgaP_AGAP002564, MetaCyc_GDCH_22609_MONOMER, MetaCyc_GDCH_27204_MONOMER, MetaCyc_GDCH_27203_MONOMER, MetaCyc_GDCH_27202_MONOMER, MetaCyc_GDCH_27200_MONOMER, MetaCyc_GDCH_27201_MONOMER, AgaP_AGAP007642, AgaP_AGAP009173, MetaCyc_GDCH_33361_MONOMER, MetaCyc_GDCH_21993_MONOMER, AgaP_AGAP012167, MetaCyc_GDCH_25129_MONOMER, AgaP_AGAP009039, MetaCyc_GDCH_21857_MONOMER, AgaP_AGAP002608, AgaP_AGAP009161, MetaCyc_GDCH_21981_MONOMER, AgaP_AGAP004890, MetaCyc_GDCH_19619_MONOMER, MetaCyc_GDCH_19618_MONOMER, MetaCyc_GDCH_19617_MONOMER, MetaCyc_GDCH_19616_MONOMER, MetaCyc_GDCH_30204_MONOMER, MetaCyc_GDCH_30203_MONOMER, AgaP_AGAP011161, MetaCyc_GDCH_24104_MONOMER, AgaP_AGAP011457, MetaCyc_GDCH_24403_MONOMER, AgaP_AGAP005080, MetaCyc_GDCH_30428_MONOMER, AgaP_AGAP004197, MetaCyc_GDCH_20325_MONOMER, MetaCyc_GDCH_20117_MONOMER, MetaCyc_GDCH_19965_MONOMER, MetaCyc_GDCH_19924_MONOMER, MetaCyc_GDCH_19907_MONOMER, MetaCyc_GDCH_19878_MONOMER, MetaCyc_GDCH_19825_MONOMER, MetaCyc_GDCH_19814_MONOMER, MetaCyc_GDCH_22817_MONOMER, MetaCyc_GDCH_23252_MONOMER, MetaCyc_GDCH_29948_MONOMER, MetaCyc_GDCH_31038_MONOMER, MetaCyc_GDCH_29963_MONOMER, MetaCyc_GDCH_29348_MONOMER, AgaP_AGAP010866, MetaCyc_GDCH_23804_MONOMER, AgaP_AGAP010739, AgaP_AGAP012678, MetaCyc_GDCH_20062_MONOMER, MetaCyc_GDCH_23675_MONOMER, AgaP_AGAP011800, MetaCyc_GDCH_24756_MONOMER, AgaP_AGAP005860, AgaP_AGAP008305

Subsystem: Pentose phosphate pathway